Pentose phosphate pathway in unclassified Rhodospirillales (metagenomic species pangenome msp_0695)
Subsystem of Gut microbiome atlas model msp_0695, a genome-scale metabolic model of unclassified Rhodospirillales (metagenomic species pangenome msp_0695). It holds 12 reactions.
The model file names no subsystems; reactions are grouped by the subsystem or pathway that their identifiers have in BiGG, VMH, KEGG or MetaCyc, so a group may be only a fragment of its pathway.

- ATP + D-Ribose -> ADP + ribose-5-phosphate in the cytosol. ATP:D-ribose 5-phosphotransferase (EC 2.7.1.15), no gene assigned.
- ATP + ribose-5-phosphate -> AMP + PRPP in the cytosol. ATP:D-ribose-5-phosphate pyrophosphotransferase (EC 2.7.6.1), no gene assigned.
- ribose-5-phosphate <-> D-Ribulose5-phosphate in the cytosol. D-Ribose-5-phosphate ketol-isomerase (EC 5.3.1.6), no gene assigned.
- D-Ribulose5-phosphate <-> D-Xylulose5-phosphate in the cytosol. D-Ribulose-5-phosphate 3-epimerase (EC 5.1.3.1), no gene assigned.
- Ribose 1-phosphate <-> ribose-5-phosphate in the cytosol. D-Ribose 1,5-phosphomutase (EC 5.4.2.2, 5.4.2.7), no gene assigned.
- NAD + beta-D-Glucose <-> NADH + H+ + Gluconolactone in the cytosol. beta-D-Glucose:NAD+ 1-oxoreductase (EC 1.1.1.47), no gene assigned.
- NADP + beta-D-Glucose <-> NADPH + H+ + Gluconolactone in the cytosol. beta-D-Glucose:NADP+ 1-oxoreductase (EC 1.1.1.47), no gene assigned.
- deoxyribose-1-phosphate <-> deoxyribose-5-phosphate in the cytosol. 2-Deoxy-D-ribose 1-phosphate 1,5-phosphomutase (EC 5.4.2.7), no gene assigned.
- deoxyribose-5-phosphate <-> Acetaldehyde + Glyceraldehyde3-phosphate in the cytosol. 2-Deoxy-D-ribose-5-phosphate acetaldehyde-lyase (EC 4.1.2.4), no gene assigned.
- Glyceraldehyde3-phosphate + Sedoheptulose7-phosphate -> ribose-5-phosphate + D-Xylulose5-phosphate in the cytosol. Sedoheptulose-7-phosphate:D-glyceraldehyde-3-phosphate (EC 2.2.1.1), no gene assigned.
- Glyceraldehyde3-phosphate + Sedoheptulose7-phosphate <-> D-fructose-6-phosphate + D-Erythrose4-phosphate in the cytosol. Sedoheptulose-7-phosphate:D-glyceraldehyde-3-phosphate (EC 2.2.1.2), no gene assigned.
- ADP + deoxyribose-5-phosphate <-> ATP + Thyminose in the cytosol. Deoxyribokinase (EC 2.7.1.15), no gene assigned.